Organism: Rattus norvegicus (translated from human by orthology)
Evidence: text mining, prediction, high-throughput screens or automatic expansion of pathway diagrams; not curated as such by hand

Text-mined or predicted regulation:
- A0A0G2JSI8 regulates transcription of [this gene product] [HTRIdb, ReMap, DoRothEA confidence D; PMID 20610535]
- Transcription factors without a cited paper, each regulates transcription of [this gene product]: A0A8I5ZMQ8, A6IHU9, E2f4, Egr1, Esr1, Fos, Hnf4a [PAZAR, DoRothEA confidence D]; A0A8I5ZY95, A0A8I6ADX8, A6HIJ2, A6K4S7, A6K7B1, Atf2, Batf, Bcl11a, Cdx2, Cebpb, Crem, Etv1, Foxo1, Gata1, Gata6, Hnf1b, Myod1, Ncoa2, Ncoa3, Nfic, Onecut1, Pax5, Pgr, Prox1, Rela, Runx1, Runx3, Sp1, Tcf7, Terf1, Terf2, Tfap2a, Yy1, Zfp658 [ReMap, DoRothEA confidence D]; Ebf1, Foxp1, Hbp1, Kmt2a, Mef2a, Tcf12 [ARACNe-GTEx, ReMap, DoRothEA confidence C]; Ets1 [ARACNe-GTEx, PAZAR, DoRothEA confidence D]; Foxa1, Gata2, Gata3, Spi1, Tal1, Tfap2c [PAZAR, ReMap, DoRothEA confidence B]; Mitf [ARACNe-GTEx, PAZAR, ReMap, DoRothEA confidence B]

Target: Lrch1
Identifier: A0A8I6AAA9